# RNA processing > RNA modification > methylthiolation > tRNA methylthiotransferase

Organism: Lonicera japonica
Source: MapMan bin assignment (PLAZA 5.0)

Genes assigned to this bin (1):
- Lj7A623G45

Identifier: 16.5.6.1
Parent bin: RNA processing > RNA modification > methylthiolation
